Organism: Methylogaea oryzae E10, genome GCF_019669985.1 (Gammaproteobacteria); 9 of 12 orthologous groups of one pathway present.

- AtpA, FoF1-type ATP synthase, alpha subunit (COG0056; EC 7.1.2.2): K5607_RS15240 (WP_221047520.1, 494 aa), K5607_RS17800 (WP_221047808.1, 513 aa)
- AtpD, FoF1-type ATP synthase, beta subunit (COG0055; EC 7.1.2.2): K5607_RS15210 (WP_054774487.1, 463 aa), K5607_RS17790 (WP_054772741.1, 460 aa)
- AtpG, FoF1-type ATP synthase, gamma subunit (COG0224; EC 7.1.2.2): K5607_RS15245 (WP_221047521.1, 272 aa), K5607_RS17795 (WP_221047807.1, 287 aa)
- AtpH, FoF1-type ATP synthase, delta subunit (COG0712; EC 7.1.2.2): K5607_RS17805 (WP_054772742.1, 178 aa)
- AtpC, FoF1-type ATP synthase, epsilon subunit (COG0355; EC 7.1.2.2): K5607_RS15215 (WP_054774486.1, 135 aa), K5607_RS17785 (WP_221047806.1, 138 aa)
- AtpB, FoF1-type ATP synthase, membrane subunit a (COG0356; EC 7.1.2.2): K5607_RS15225 (WP_054774484.1, 228 aa), K5607_RS17820 (WP_054772743.1, 256 aa)
- AtpF, FoF1-type ATP synthase, membrane subunit b or b' (COG0711; EC 7.1.2.2): K5607_RS15235 (WP_221047519.1, 249 aa), K5607_RS17810 (WP_221047809.1, 157 aa)
- AtpE, FoF1-type ATP synthase, membrane subunit c/Archaeal/vacuolar-type H+-ATPase, subunit K (COG0636; EC 7.1.2.2): K5607_RS15230 (WP_221047518.1, 88 aa), K5607_RS17815 (WP_221047810.1, 82 aa)
- AtpI, FoF1-type ATP synthase accessory protein AtpI (COG3312; EC 7.1.2.2): K5607_RS17825 (WP_082411335.1, 126 aa)
Not found in this genome: AtpZ (COG5336), Atp1 (COG5756), AtpR (COG5757)

Pathway or system: FoF1-type ATP synthase.
